Organism: Nocardioides pocheonensis. Proteins placed by automatic annotation (unreviewed entries).

Member: tRNA (guanine(46)-N(7))-methyltransferase (EC 2.1.1.33). Genes: trmB (EFL26_04630, A0A3N0GVJ5)
  guanosine(46) in tRNA + S-adenosyl-L-methionine = N(7)-methylguanosine(46) in tRNA + S-adenosyl-L-homocysteine [RHEA:42708]

Pathway: N(7)-methylguanine-tRNA biosynthesis (trna modification) in Nocardioides pocheonensis.
